A KEGG organism pathway
Organism: Vespa crabro (European hornet) (Eukaryotes > Animals > Insects > Hymenoptera)
Genes are placed on KEGG's reference pathway by orthology. The organism may not use every step.

Interactions and regulation (reference wiring, genes placed by orthology)
- Key: -> activation, -| inhibition, => induced expression, =| repressed expression, --- binding, -+- dissociation, ..> indirect effect, -/- lost interaction, ... state change.
- por -> Wnt10 group (Wnt10, wg, 124425385 [WNT4], 124424660 [WNT5], 124425681 [WNT6], 124429817 [WNT7], 124427476 [WNT11])
- Wnt10 group -> fz2 group (fz2, fz, 124432031 [FZD4], 124432427 [FZD9_10]); arr
- arr --- fz2 group
- fz2 group ..> dsh
- dsh -| 124429842 [GSK3B]
- dsh --- CkIIalpha/CkIIbeta
- 124429842 [GSK3B] -| 124432312 [CTNNB1] (phosphorylation)
- 124432312 [CTNNB1] -> 124422033 [TCF7L2]
- 124422033 [TCF7L2] => Myc; Jra/124429376 [JUN]; CycD
- Notum -| Wnt10 group
- Pka-C1/124422374 [PKA] --- Psn
- Pka-C1/124422374 [PKA] -| 124429842 [GSK3B]
- Pka-C1/124422374 [PKA] phosphorylates 124432312 [CTNNB1]
- Psn -> 124432312 [CTNNB1]
- 124423984 [CSNK1A] --- Axn; 124432312 [CTNNB1]
- Axn --- 124423789 [CSNK1E]; dsh; 124429842 [GSK3B]; 124430908 [APC]; 124432312 [CTNNB1]
- 124430908 [APC] --- 124432312 [CTNNB1]; dsh
- 124422056 [MAP3K7] phosphorylates nmo
- nmo -| 124422033 [TCF7L2] (phosphorylation)
- Sirt1 -| 124432312 [CTNNB1]
- pont --- 124422033 [TCF7L2]; 124432312 [CTNNB1]
- Med -> 124422033 [TCF7L2]
- 124432514 [EP300] --- 124422033 [TCF7L2]
- shf -| Wnt10 group
- 124430278 [BAMBI] -> arr; fz2 group (binding/association)
- 124430278 [BAMBI] -> dsh
- 124421982 [APCDD1] -| Wnt10 group; arr
- nkd -> dsh
- nkd -| dsh
- dsh ..> Mtl/Rac1/124422205 [RAC1]
- dsh --- Vang; 124425424 [PRICKLE]
- 124425424 [PRICKLE] --- Vang
- Mtl/Rac1/124422205 [RAC1] -> bsk
- 124430908 [APC] --- SkpA
- SkpA --- 124423166 [TBL1]
- 124423166 [TBL1] --- 124430908 [APC]
- 124423166 [TBL1] ubiquitinates 124432312 [CTNNB1]
- 124427762 [SIAH1] --- 124423305 [CACYBP]; 124432312 [CTNNB1]
- 124423305 [CACYBP] --- SkpA
- slmb ubiquitinates 124432312 [CTNNB1]
- slmb --- SkpA
- SkpA --- Cul1
- Cul1 --- Roc1a
- CtBP -| 124422033 [TCF7L2]
- gro/124421586 [GRO]/124432968 [GRO] -| 124422033 [TCF7L2]
- p120ctn -| 124422033 [TCF7L2]
- Rho1 ..> bsk
- Rho1 -+- DAAM
- DAAM --- dsh
- 124427476 [WNT11] -> fz2 group
- fz2 group --- dlp; Ror/124421687 [ROR1]; dnt/124424232 [RYK]
- 124424660 [WNT5] -> fz2 group
- fz2 group ..> Plc21C/124427698 [PLCB]/124431998 [PLCB]
- Plc21C/124427698 [PLCB]/124431998 [PLCB] is linked to CaMKII, 124424182 [PPP3C]/124426383 [PPP3R] and Pkc53E via Calcium cation

Genes
- por (124425463): protein-serine O-palmitoleoyltransferase porcupine [K00181; EC 2.3.1.250]
- wg (124425403): protein wingless isoform X1 [K03209]
- 124425385: protein Wnt-1-like isoform X1 [K00408]
- 124424660: protein Wnt-5b-like [K00444]
- 124425681: protein Wnt-6-like isoform X1 [K00445]
- 124429817: protein Wnt-7a-like isoform X1 [K00572]
- Wnt10 (124425679): protein Wnt-10b isoform X1 [K01357]
- 124427476: protein Wnt-11b-1-like isoform X1 [K01384]
- Notum (124430641): palmitoleoyl-protein carboxylesterase NOTUM [K19882; EC 3.1.1.98]
- shf (124426299): protein shifted [K01691]
- dally (124425244): division abnormally delayed protein [K02306]
- rk (124421650): lutropin-choriogonadotropic hormone receptor isoform X1 [K08399]
- fz (124424288): frizzled-2 isoform X1 [K02432]
- 124432031: frizzled-4 [K02354]
- fz2 (124430779): frizzled-2 isoform X1 [K02375]
- 124432427: frizzled-9-like isoform X1 [K02842]
- arr (124427818): low-density lipoprotein receptor-related protein 6 [K03068]
- 124430278: BMP and activin membrane-bound inhibitor homolog [K10162]
- 124421982: protein APCDD1-like isoform X1 [K25812]
- 124423789: casein kinase I-like isoform X1 [K08960; EC 2.7.11.1]
- dsh (124430396): segment polarity protein dishevelled homolog DVL-3 isoform X1 [K02353]
- CkIIalpha (124426221): casein kinase II subunit alpha isoform X1 [K03097; EC 2.7.11.1]
- CkIIbeta (124428713): casein kinase II subunit beta isoform X1 [K03115]
- nkd (124426112): nuclear transcription factor Y subunit beta-like [K03213]
- 124429842: glycogen synthase kinase-3 beta isoform X1 [K03083; EC 2.7.11.26]
- 124432312: armadillo segment polarity protein isoform X1 [K02105]
- Axn (124430048): axin isoform X1 [K02157]
- 124430908: uncharacterized protein LOC124430908 isoform X1 [K02085]
- 124423984: casein kinase I-like [K08957; EC 2.7.11.1]
- 124422033: uncharacterized protein LOC124422033 isoform X1 [K04491]
- Cby (124427942): protein chibby homolog 1 [K23402]
- 124423823: colorectal mutant cancer protein isoform X1 [K26734]
- Sirt1 (124433240): NAD-dependent protein deacetylase sirtuin-1 [K11411; EC 2.3.1.286]
- CtBP (124431555): C-terminal-binding protein isoform X1 [K04496; EC 1.1.1.428]
- 124421586: protein groucho-like isoform X1 [K04497]
- gro (124427732): protein groucho-like isoform X1 [K04497]
- 124432968: protein groucho-like [K04497]
- p120ctn (124430366): catenin delta-2 isoform X1 [K23491]
- 124432514: histone acetyltransferase p300 isoform X1 [K04498; EC 2.3.1.48]
- pont (124430672): ruvB-like 1 [K04499; EC 5.6.2.4]
- Med (124424179): mothers against decapentaplegic homolog 4 isoform X1 [K04501]
- Smox (124425402): mothers against decapentaplegic homolog 2 isoform X1 [K23605]
- 124422056: mitogen-activated protein kinase kinase kinase 7-like [K04427; EC 2.7.11.25]
- nmo (124429303): serine/threonine-protein kinase NLK [K04468; EC 2.7.11.24]
- Myc (124433142): ras-interacting protein RIP3-like [K04377]
- 124429376: transcription factor AP-1-like isoform X1 [K04448]
- Jra (124429377): transcription factor jun-D-like [K04448]
- CycD (124430724): G1/S-specific cyclin-D2 [K10151]
- Psn (124431183): presenilin homolog isoform X1 [K04505; EC 3.4.23.-]
- 124422374: cAMP-dependent protein kinase catalytic subunit beta-like isoform X1 [K04345; EC 2.7.11.11]
- Pka-C1 (124427226): cAMP-dependent protein kinase catalytic subunit 1 [K04345; EC 2.7.11.11]
- 124427762: E3 ubiquitin-protein ligase SIAH1B-like [K04506; EC 2.3.2.27]
- 124423305: calcyclin-binding protein [K04507]
- SkpA (124432509): S-phase kinase-associated protein 1 [K03094]
- 124423166: F-box-like/WD repeat-containing protein TBL1XR1 [K04508]
- slmb (124421994): beta-TrCP isoform X1 [K03362]
- Cul1 (124427639): cullin-1 isoform X1 [K03347]
- Roc1a (124431779): RING-box protein 1A isoform X1 [K03868; EC 2.3.2.32]
- dlp (124428630): glypican-6 isoform X1 [K08110]
- 124421687: tyrosine-protein kinase transmembrane receptor Ror-like isoform X1 [K05122; EC 2.7.10.1]
- Ror (124428632): tyrosine-protein kinase transmembrane receptor Ror isoform X1 [K05122; EC 2.7.10.1]
- dnt (124424071): tyrosine-protein kinase Dnt-like isoform X1 [K05128; EC 2.7.10.1]
- 124424232: tyrosine-protein kinase Drl isoform X1 [K05128; EC 2.7.10.1]
- Vang (124427374): vang-like protein 2 isoform X1 [K04510]
- 124425424: protein espinas-like isoform X1 [K04511]
- DAAM (124428577): disheveled-associated activator of morphogenesis 1 isoform X1 [K04512]
- Rho1 (124428124): ras-like GTP-binding protein Rho1 isoform X1 [K04513]
- 124422205: ras-like GTP-binding protein RhoL isoform X1 [K04392]
- Mtl (124426917): ras-related C3 botulinum toxin substrate 1 [K04392]
- Rac1 (124430785): ras-related protein Rac1 [K04392]
- bsk (124429643): stress-activated protein kinase JNK isoform X1 [K04440; EC 2.7.11.24]
- 124427698: 1-phosphatidylinositol 4,5-bisphosphate phosphodiesterase-like [K05858; EC 3.1.4.11]
- Plc21C (124430245): 1-phosphatidylinositol 4,5-bisphosphate phosphodiesterase classes I and II isoform X1 [K05858; EC 3.1.4.11]
- 124431998: 1-phosphatidylinositol 4,5-bisphosphate phosphodiesterase-like isoform X1 [K05858; EC 3.1.4.11]
- CaMKII (124426228): calcium/calmodulin-dependent protein kinase type II alpha chain isoform X1 [K04515; EC 2.7.11.17]
- 124424182: serine/threonine-protein phosphatase 2B catalytic subunit alpha isoform-like isoform X1 [K04348; EC 3.1.3.16]
- 124426383: calcineurin subunit [K06268]
- Pkc53E (124431134): protein kinase C, brain isozyme isoform X1 [K02677; EC 2.7.11.13]

Name of this pathway: Wnt signaling pathway - Vespa crabro (European hornet)
KEGG pathway vcrb04310
Class: Environmental Information Processing > Signal transduction
